Organism: Arthrobacter cupressi. Proteins placed by automatic annotation (unreviewed entries).

Sub-pathway: FMN from riboflavin (ATP route)
Step 1 of 1: riboflavin kinase (EC 2.7.1.26); FAD synthase (EC 2.7.7.2). Genes: SAMN05216555_10899 (A0A1G8RX99)
  riboflavin + ATP = FMN + ADP + H(+) [RHEA:14357]
  FMN + ATP + H(+) = FAD + diphosphate [RHEA:17237]

Pathway: FMN biosynthesis (cofactor biosynthesis) in Arthrobacter cupressi.
